# Solute transport > carrier-mediated transport > MFS superfamily > SP family > hexose transporter (SGB/GlcT)

Organism: Pisum sativum
Source: MapMan bin assignment (PLAZA 5.0)

Genes assigned to this bin (4):
- Psat1g080960
- Psat3g097440
- Psat5g106920
- Psat7g250000

Identifier: 24.2.2.1.1
Parent bin: Solute transport > carrier-mediated transport > MFS superfamily > SP family
